1-deoxy-D-xylulose 5-phosphate biosynthesis in Pseudomonas taeanensis MS-3

Class: Metabolic intermediate biosynthesis. Proteins placed by automatic annotation (unreviewed entries).

Sub-pathway: 1-deoxy-D-xylulose 5-phosphate from D-glyceraldehyde 3-phosphate and pyruvate
Step 1 of 1: 1-deoxy-D-xylulose-5-phosphate synthase (EC 2.2.1.7). Genes: dxs (TMS3_0123650, A0A0A1YEX8)
  D-glyceraldehyde 3-phosphate + pyruvate + H(+) = 1-deoxy-D-xylulose 5-phosphate + CO2 [RHEA:12605]
